# Protein homeostasis > ubiquitin-proteasome system > membrane-associated protein degradation > ER-associated protein degradation (ERAD) > substrate processing > ubiquitin-binding adaptor (UFD3)

Organism: Phyllostachys edulis
Source: MapMan bin assignment (PLAZA 5.0)

Genes assigned to this bin (5):
- PH02Gene03944
- PH02Gene29392
- PH02Gene31751
- PH02Gene28249
- PH02Gene41008

Identifier: 19.2.4.2.3.2
Parent bin: Protein homeostasis > ubiquitin-proteasome system > membrane-associated protein degradation > ER-associated protein degradation (ERAD) > substrate processing
